Pathway: Lysosome - Ursus americanus (American black bear)
KEGG pathway uar04142
Organism: Ursus americanus (American black bear) (Eukaryotes > Animals > Mammals > Carnivora)
Genes are placed on KEGG's reference pathway by orthology. The organism may not use every step.
Class: Cellular Processes > Transport and catabolism

## Genes
- PIKFYVE (123798257): 1-phosphatidylinositol 3-phosphate 5-kinase isoform X1 [K00921; EC 2.7.1.150]
- LIPA (123795544): lysosomal acid lipase/cholesteryl ester hydrolase [K01052; EC 3.1.1.13]
- PPT1 (123776103): palmitoyl-protein thioesterase 1 [K01074; EC 3.1.2.22]
- PPT2 (123790965): lysosomal thioesterase PPT2 isoform X1 [K01074; EC 3.1.2.22]
- NAGPA (123783261): N-acetylglucosamine-1-phosphodiester alpha-N-acetylglucosaminidase [K01125; EC 3.1.4.45]
- GALNS (123776601): N-acetylgalactosamine-6-sulfatase [K01132; EC 3.1.6.4]
- ARSA (123803799): arylsulfatase A [K01134; EC 3.1.6.8]
- ARSB (123791539): arylsulfatase B isoform X1 [K01135; EC 3.1.6.12]
- IDS (123786528): iduronate 2-sulfatase isoform X1 [K01136; EC 3.1.6.13]
- GNS (123787171): N-acetylglucosamine-6-sulfatase [K01137; EC 3.1.6.14]
- DNASE2 (123777738): deoxyribonuclease-2-alpha [K01158; EC 3.1.22.1]
- DNASE2B (123794903): deoxyribonuclease-2-beta [K01158; EC 3.1.22.1]
- NEU1 (123790985): sialidase-1 [K01186; EC 3.2.1.18]
- GLA (123793931): alpha-galactosidase A [K01189; EC 3.2.1.22]
- MANBA (123788926): beta-mannosidase isoform X1 [K01192; EC 3.2.1.25]
- GUSB (123784702): beta-glucuronidase isoform X1 [K01195; EC 3.2.1.31]
- SPAM1 (123789558): hyaluronidase PH-20 [K01197; EC 3.2.1.35]
- HYAL4 (123789675): hyaluronidase-4 [K01197; EC 3.2.1.35]
- HYAL3 (123798687): hyaluronidase-3 isoform X1 [K01197; EC 3.2.1.35]
- HYAL1 (123798691): hyaluronidase-1 isoform X1 [K01197; EC 3.2.1.35]
- HYAL2 (123798692): hyaluronidase-2 [K01197; EC 3.2.1.35]
- GBA1 (123783415): lysosomal acid glucosylceramidase isoform X1 [K01201; EC 3.2.1.45]
- GALC (123798919): galactocerebrosidase isoform X1 [K01202; EC 3.2.1.46]
- NAGA (123780544): alpha-N-acetylgalactosaminidase [K01204; EC 3.2.1.49]
- NAGLU (123781895): alpha-N-acetylglucosaminidase [K01205; EC 3.2.1.50]
- FUCA1 (123782297): tissue alpha-L-fucosidase isoform X1 [K01206; EC 3.2.1.51]
- FUCA2 (123800414): plasma alpha-L-fucosidase [K01206; EC 3.2.1.51]
- IDUA (123777820): alpha-L-iduronidase isoform X1 [K01217; EC 3.2.1.76]
- CTSC (123792342): dipeptidyl peptidase 1 isoform X1 [K01275; EC 3.4.14.1]
- TPP1 (123782735): tripeptidyl-peptidase 1 [K01279; EC 3.4.14.9]
- 123795667: cathepsin G-like isoform X1 [K01319; EC 3.4.21.20]
- CTSB (123793572): cathepsin B isoform X1 [K01363; EC 3.4.22.1]
- LOC123781427 (123781427): procathepsin L [K01365; EC 3.4.22.15]
- LOC123781454 (123781454): procathepsin L-like [K01365; EC 3.4.22.15]
- LOC123781455 (123781455): procathepsin L-like [K01365; EC 3.4.22.15]
- CTSH (123796880): pro-cathepsin H isoform X1 [K01366; EC 3.4.22.16]
- CTSS (123787738): cathepsin S isoform X1 [K01368; EC 3.4.22.27]
- LGMN (123798878): legumain [K01369; EC 3.4.22.34]
- CTSK (123787737): cathepsin K [K01371; EC 3.4.22.38]
- CTSF (123778473): cathepsin F [K01373; EC 3.4.22.41]
- CTSO (123793194): cathepsin O isoform X1 [K01374; EC 3.4.22.42]
- CTSD (123775490): cathepsin D [K01379; EC 3.4.23.5]
- CTSE (123785666): cathepsin E isoform X1 [K01382; EC 3.4.23.34]
- AGA (123802599): N(4)-(beta-N-acetylglucosaminyl)-L-asparaginase isoform X1 [K01444; EC 3.5.1.26]
- SGSH (123802983): N-sulphoglucosamine sulphohydrolase isoform X1 [K01565; EC 3.10.1.1]
- ATP6V1H (123786733): V-type proton ATPase subunit H [K02144]
- ATP6V1A (123784051): V-type proton ATPase catalytic subunit A [K02145; EC 7.1.2.2]
- ATP6V0D2 (123797913): V-type proton ATPase subunit d 2 isoform X1 [K02146]
- ATP6V0D1 (123803430): V-type proton ATPase subunit d 1 [K02146]
- ATP6V1B1 (123786037): V-type proton ATPase subunit B, kidney isoform [K02147]
- ATP6V1B2 (123789903): V-type proton ATPase subunit B, brain isoform [K02147]
- ATP6V1C2 (123778579): V-type proton ATPase subunit C 2 isoform X1 [K02148]
- ATP6V1C1 (123797816): V-type proton ATPase subunit C 1 [K02148]
- ATP6V1D (123800686): V-type proton ATPase subunit D isoform X1 [K02149]
- ATP6V1E1 (123777998): V-type proton ATPase subunit E 1 [K02150]
- ATP6V1E2 (123786105): V-type proton ATPase subunit E 2 [K02150]
- ATP6V1F (123788975): V-type proton ATPase subunit F [K02151]
- ATP6V1G3 (123785778): V-type proton ATPase subunit G 3 [K02152]
- ATP6V1G1 (123788034): V-type proton ATPase subunit G 1 [K02152]
- ATP6V1G2 (123791019): V-type proton ATPase subunit G 2 isoform X1 [K02152]
- ATP6V0E1 (123788601): V-type proton ATPase subunit e 1 [K02153]
- ATP6V0E2 (123788804): V-type proton ATPase subunit e 2 [K02153]
- TCIRG1 (123778526): V-type proton ATPase 116 kDa subunit a3 [K02154]
- ATP6V0A2 (123780006): V-type proton ATPase 116 kDa subunit a2 [K02154]
- ATP6V0A1 (123781962): V-type proton ATPase 116 kDa subunit a1 isoform X1 [K02154]
- ATP6V0A4 (123788899): V-type proton ATPase 116 kDa subunit a isoform X1 [K02154]
- ATP6V0C (123783792): V-type proton ATPase 16 kDa proteolipid subunit [K02155]
- ATP6V0B (123793793): V-type proton ATPase 21 kDa proteolipid subunit [K03661]
- ATP6AP1 (123787813): V-type proton ATPase subunit S1 [K03662]
- LAMTOR3 (123788829): ragulator complex protein LAMTOR3 [K04370]
- 123790718: ragulator complex protein LAMTOR3 [K04370]
- CLTA (123781074): clathrin light chain A isoform X1 [K04644]
- CLTB (123795703): clathrin light chain B isoform X1 [K04645]
- CLTC (123777201): clathrin heavy chain 1 isoform X1 [K04646]
- CLTCL1 (123803553): clathrin heavy chain 2 isoform X1 [K04646]
- MCOLN1 (123777551): mucolipin 1 [K04992]
- MCOLN2 (123795264): mucolipin 2 [K04993]
- MCOLN3 (123795263): mucolipin 3 [K04994]
- CLCN7 (123783738): H(+)/Cl(-) exchange transporter 7 isoform X1 [K05016]
- TLR3 (123784495): toll-like receptor 3 [K05401]
- TLR7 (123786491): LOW QUALITY PROTEIN: toll-like receptor 7 [K05404]
- ABCA2 (123796329): ATP-binding cassette sub-family A member 2 isoform X1 [K05642]
- ABCA5 (123802918): cholesterol transporter ABCA5 [K05648]
- ABCB9 (123779682): ABC-type oligopeptide transporter ABCB9 [K05656]
- PLA2G15 (123803449): phospholipase A2 group XV isoform X1 [K06129; EC 3.1.1.5]
- CD63 (123787281): CD63 antigen [K06497]
- CD68 (123792139): CD68 antigen [K06501]
- LAMP1 (123776720): lysosome-associated membrane glycoprotein 1 [K06528]
- LAMP2 (123803399): LOW QUALITY PROTEIN: lysosome-associated membrane glycoprotein 2 [K06528]
- CD164 (123792938): CD164 antigen [K06546]
- LAMP3 (123778976): lysosomal-associated membrane protein 3 [K06562]
- IGF2R (123797545): cation-independent mannose-6-phosphate receptor [K06564]
- MTOR (123779112): LOW QUALITY PROTEIN: serine/threonine-protein kinase mTOR [K07203; EC 2.7.11.1]
- RPTOR (123802954): regulatory-associated protein of mTOR isoform X1 [K07204]
- RAB7A (123802067): ras-related protein Rab-7a [K07897; EC 3.6.5.2]
- ARL8A (123785745): ADP-ribosylation factor-like protein 8A isoform X1 [K07955]
- ARL8B (123799169): ADP-ribosylation factor-like protein 8B [K07955]
- SLC2A6 (123775674): solute carrier family 2, facilitated glucose transporter member 6 isoform X1 [K08144]
- GNPTAB (123780943): N-acetylglucosamine-1-phosphotransferase subunits alpha/beta isoform X1 [K08239; EC 2.7.8.17]
- MLST8 (123783761): target of rapamycin complex subunit LST8 isoform X1 [K08266]
- BLOC1S4 (123787077): LOW QUALITY PROTEIN: biogenesis of lysosome-related organelles complex 1 subunit 4 [K08366]
- STX17 (123781254): syntaxin-17 isoform X1 [K08491]
- SNAP29 (123795647): synaptosomal-associated protein 29 [K08509]
- VAMP8 (123799662): vesicle-associated membrane protein 8 [K08512]
- LOC123789535 (123789535): vesicle-associated membrane protein 7 [K08515]
- VAMP7 (123792863): vesicle-associated membrane protein 7 isoform X1 [K08515]
- NAPSA (123778010): napsin-A [K08565; EC 3.4.23.-]
- CTSZ (123803292): cathepsin Z [K08568; EC 3.4.18.1]
- CTSW (123778412): cathepsin W [K08569; EC 3.4.22.-]
- TFE3 (123797175): LOW QUALITY PROTEIN: transcription factor E3 [K09105]
- MITF (123799137): microphthalmia-associated transcription factor isoform X1 [K09455]
- GNPTG (123783770): N-acetylglucosamine-1-phosphate transferase, gamma subunit [K10087]
- M6PR (123781691): cation-dependent mannose-6-phosphate receptor [K10089]
- TWF2 (123798725): toll-like receptor 9 [K10161]
- TLR8 (123796366): toll-like receptor 8 [K10170]
- HGSNAT (123780301): heparan-alpha-glucosaminide N-acetyltransferase isoform X1 [K10532; EC 2.3.1.78]
- TELO2 (123783737): telomere length regulation protein TEL2 homolog isoform X1 [K11137]
- AP2A2 (123775540): AP-2 complex subunit alpha-2 isoform X1 [K11824]
- AP2A1 (123776283): LOW QUALITY PROTEIN: AP-2 complex subunit alpha-1 [K11824]
- AP2B1 (123777178): AP-2 complex subunit beta isoform X1 [K11825]
- AP2M1 (123778937): AP-2 complex subunit mu isoform X1 [K11826]
- AP2S1 (123776315): AP-2 complex subunit sigma [K11827]
- SLC17A5 (123796345): sialin isoform X1 [K12301]
- ENTPD4 (123777399): ectonucleoside triphosphate diphosphohydrolase 4 isoform X1 [K12305; EC 3.6.1.6]
- MFSD8 (123793292): major facilitator superfamily domain-containing protein 8 isoform X1 [K12307]
- GLB1 (123792858): LOW QUALITY PROTEIN: beta-galactosidase [K12309; EC 3.2.1.23]
- CTBS (123795270): di-N-acetylchitobiase [K12310; EC 3.2.1.-]
- MAN2B1 (123777730): lysosomal alpha-mannosidase isoform X1 [K12311; EC 3.2.1.24]
- GAA (123802990): lysosomal alpha-glucosidase isoform X1 [K12316; EC 3.2.1.20]
- SLC11A1 (123779430): natural resistance-associated macrophage protein 1 [K12347]
- ASAH1 (123780430): acid ceramidase isoform X1 [K12348; EC 3.5.1.23]
- SMPD1 (123782764): sphingomyelin phosphodiesterase [K12350; EC 3.1.4.12]
- CLN6 (123800826): ceroid-lipofuscinosis neuronal protein 6 [K12359]
- CLN8 (123801252): protein CLN8 [K12360]
- HEXA (123790709): beta-hexosaminidase subunit alpha [K12373; EC 3.2.1.52]
- HEXB (123800193): beta-hexosaminidase subunit beta [K12373; EC 3.2.1.52]
- PSAP (123783041): prosaposin isoform X1 [K12382]
- PSAPL1 (123787078): LOW QUALITY PROTEIN: proactivator polypeptide-like 1 [K12382]
- GM2A (123803680): ganglioside GM2 activator [K12383]
- SCARB2 (123787292): lysosome membrane protein 2 [K12384]
- NPC1 (123781988): NPC intracellular cholesterol transporter 1 [K12385]
- CTNS (123776992): cystinosin isoform X1 [K12386]
- LAPTM5 (123782344): lysosomal-associated transmembrane protein [K12387]
- LAPTM4B (123797857): lysosomal-associated transmembrane protein [K12387]
- LAPTM4A (123802616): lysosomal-associated transmembrane protein [K12387]
- SORT1 (123795113): sortilin [K12388]
- CLN3 (123784592): battenin [K12389]
- CLN5 (123801089): ceroid-lipofuscinosis neuronal protein 5 [K12390]
- AP1G2 (123795767): AP-1 complex subunit gamma-like 2 isoform X1 [K12391]
- AP1G1 (123800505): AP-1 complex subunit gamma-1 isoform X1 [K12391]
- AP1B1 (123788147): AP-1 complex subunit beta-1 isoform X1 [K12392]
- AP1M2 (123777754): AP-1 complex subunit mu-2 isoform X1 [K12393]
- AP1M1 (123779884): AP-1 complex subunit mu-1 [K12393]
- AP1S1 (123777290): AP-1 complex subunit sigma-1A [K12394]
- 123785088: AP-1 complex subunit sigma-2-like [K12394]
- AP1S2 (123793871): AP-1 complex subunit sigma-2 isoform X1 [K12394]
- AP1S3 (123778098): AP-1 complex subunit sigma-3 [K12395]
- AP3D1 (123793997): AP-3 complex subunit delta-1 [K12396]
- AP3B1 (123791542): AP-3 complex subunit beta-1 isoform X1 [K12397]
- AP3B2 (123802358): AP-3 complex subunit beta-2 isoform X1 [K12397]
- AP3M2 (123780325): AP-3 complex subunit mu-2 [K12398]
- AP3M1 (123782825): AP-3 complex subunit mu-1 [K12398]
- AP3S1 (123790442): AP-3 complex subunit sigma-1 isoform X1 [K12399]
- AP3S2 (123802350): AP-3 complex subunit sigma-2 isoform X1 [K12399]
- AP4E1 (123801828): AP-4 complex subunit epsilon-1 isoform X1 [K12400]
- AP4B1 (123795046): AP-4 complex subunit beta-1 isoform X1 [K12401]
- AP4M1 (123777243): AP-4 complex subunit mu-1 isoform X1 [K12402]
- AP4S1 (123795713): AP-4 complex subunit sigma-1 [K12403]
- GGA2 (123778798): ADP-ribosylation factor-binding protein GGA2 isoform X1 [K12404]
- GGA1 (123780724): ADP-ribosylation factor-binding protein GGA1 isoform X1 [K12404]
- GGA3 (123803231): ADP-ribosylation factor-binding protein GGA3 isoform X1 [K12404]
- CTSA (123797071): lysosomal protective protein [K13289; EC 3.4.16.5]
- NPC2 (123798987): NPC intracellular cholesterol transporter 2 [K13443]
- SUMF1 (123799164): formylglycine-generating enzyme isoform X1 [K13444; EC 1.8.3.7]
- TPCN2 (123778366): two pore calcium channel protein 2 [K14077]
- SLC36A4 (123787843): proton-coupled amino acid transporter 4 [K14209]
- SLC36A3 (123803676): proton-coupled amino acid transporter 3 [K14209]
- SLC36A2 (123803688): proton-coupled amino acid transporter 2 isoform X1 [K14209]
- SLC36A1 (123803708): proton-coupled amino acid transporter 1 isoform X1 [K14209]
- ACP5 (123777746): tartrate-resistant acid phosphatase type 5 [K14379; EC 3.1.3.2]
- ACP2 (123785021): lysosomal acid phosphatase [K14410; EC 3.1.3.2]
- SLC15A4 (123780313): solute carrier family 15 member 4 [K14638]
- SLC15A3 (123785107): solute carrier family 15 member 3 [K14638]
- SLC38A9 (123790183): sodium-coupled neutral amino acid transporter 9 isoform X1 [K14995]
- SLC29A2 (123778469): equilibrative nucleoside transporter 2 [K15014]
- SLC29A3 (123782881): LOW QUALITY PROTEIN: equilibrative nucleoside transporter 3 [K15014]
- SLC29A1 (123795016): equilibrative nucleoside transporter 1 isoform X1 [K15014]
- TFEB (123779154): transcription factor EB [K15590]
- AKT1S1 (123776313): proline-rich AKT1 substrate 1 isoform X1 [K16184]
- RRAGA (123781068): ras-related GTP-binding protein A [K16185]
- RRAGB (123797347): ras-related GTP-binding protein B isoform X1 [K16185]
- RRAGC (123782455): ras-related GTP-binding protein C [K16186]
- RRAGD (123798560): ras-related GTP-binding protein D [K16186]
- LAMTOR5 (123795087): ragulator complex protein LAMTOR5 [K16344]
- 123800077: ragulator complex protein LAMTOR5 [K16344]
- BLOC1S2 (123795863): biogenesis of lysosome-related organelles complex 1 subunit 2 [K16750]
- TPCN1 (123778702): two pore calcium channel protein 1 [K16896]
- VPS26A (123782922): vacuolar protein sorting-associated protein 26A isoform X1 [K18466]
- VPS26B (123787835): vacuolar protein sorting-associated protein 26B isoform X1 [K18466]
- VPS29 (123779193): vacuolar protein sorting-associated protein 29 isoform X1 [K18467]
- VPS35 (123776633): vacuolar protein sorting-associated protein 35 [K18468]
- AP5B1 (123778386): AP-5 complex subunit beta-1 [K19022]
- AP5M1 (123800735): AP-5 complex subunit mu-1 [K19023]
- AP5S1 (123799377): AP-5 complex subunit sigma-1 [K19024]
- AP5Z1 (123802507): AP-5 complex subunit zeta-1 isoform X1 [K19025]
- SPG11 (123776391): spatacsin isoform X1 [K19026]
- ZFYVE26 (123799056): zinc finger FYVE domain-containing protein 26 [K19027]
- LITAF (123783554): lipopolysaccharide-induced tumor necrosis factor-alpha factor [K19363]
- VPS13A (123781522): vacuolar protein sorting-associated protein 13A isoform X1 [K19525]
- VPS13C (123799980): vacuolar protein sorting-associated protein 13C isoform X1 [K19525]
- SNAPIN (123783579): SNARE-associated protein Snapin [K20002]
- OSBPL1A (123781978): oxysterol-binding protein-related protein 1 isoform X1 [K20174]
- OSBPL2 (123790678): oxysterol-binding protein-related protein 2 isoform X1 [K20174]
- VPS11 (123792642): vacuolar protein sorting-associated protein 11 homolog [K20179]
- VPS16 (123799065): vacuolar protein sorting-associated protein 16 homolog [K20180]
- VPS18 (123775612): vacuolar protein sorting-associated protein 18 homolog [K20181]
- VPS33A (123779532): vacuolar protein sorting-associated protein 33A [K20182]
- VPS39 (123775832): vam6/Vps39-like protein isoform X1 [K20183]
- VPS41 (123789428): vacuolar protein sorting-associated protein 41 homolog isoform X1 [K20184]
- BLOC1S1 (123787283): biogenesis of lysosome-related organelles complex 1 subunit 1 [K20185]
- BLOC1S3 (123800962): biogenesis of lysosome-related organelles complex 1 subunit 3 [K20186]
- BLOC1S5 (123801485): biogenesis of lysosome-related organelles complex 1 subunit 5 [K20187]
- BLOC1S6 (123801948): biogenesis of lysosome-related organelles complex 1 subunit 6 [K20188]
- DTNBP1 (123801587): dysbindin isoform X1 [K20189]
- LAMTOR1 (123782550): ragulator complex protein LAMTOR1 [K20397]
- LAMTOR2 (123783464): ragulator complex protein LAMTOR2 [K20398]
- LAMTOR4 (123777294): ragulator complex protein LAMTOR4 [K20399]
- DEPTOR (123797749): DEP domain-containing mTOR-interacting protein isoform X1 [K20402]
- TTI1 (123796972): TELO2-interacting protein 1 homolog [K20403]
- OSBP (123785079): LOW QUALITY PROTEIN: oxysterol-binding protein 1 [K20456]
- OSBPL3 (123789162): oxysterol-binding protein-related protein 3 isoform X1 [K20463]
- OSBPL6 (123798087): oxysterol-binding protein-related protein 6 isoform X1 [K20463]
- OSBPL7 (123802854): oxysterol-binding protein-related protein 7 isoform X1 [K20463]
- OSBPL5 (123778436): oxysterol-binding protein-related protein 5 [K20464]
- KXD1 (123779924): kxDL motif-containing protein 1 [K20818]
- BORCS5 (123781748): BLOC-1-related complex subunit 5 isoform X1 [K20819]
- BORCS6 (123792113): BLOC-1-related complex subunit 6 [K20820]
- BORCS7 (123795916): BLOC-1-related complex subunit 7 [K20821]
- BORCS8 (123779889): BLOC-1-related complex subunit 8 [K20822]
- SLC11A2 (123794746): natural resistance-associated macrophage protein 2 isoform X1 [K21398]
- FIG4 (123792945): phosphatidylinositol 3,5-bisphosphate 5-phosphatase [K22913; EC 3.1.3.-]
- PLEKHM1 (123802907): pleckstrin homology domain-containing family M member 1 isoform X1 [K23282]
- OSTM1 (123798500): osteopetrosis-associated transmembrane protein 1 [K23863]
- DMXL1 (123790432): dmX-like protein 1 isoform X1 [K24155]
- DMXL2 (123801833): dmX-like protein 2 isoform X1 [K24155]
- ROGDI (123783291): protein rogdi [K24628]
- WDR7 (123787415): WD repeat-containing protein 7 isoform X1 [K24738]
- TMEM175 (123777823): endosomal/lysosomal potassium channel TMEM175 isoform X1 [K24915]
- NCOA7 (123797619): nuclear receptor coactivator 7 isoform X1 [K25442]
- LYSET (123798874): transmembrane protein 251 isoform X1 [K26747]
- GPR155 (123794106): lysosomal cholesterol signaling protein [K28455]
